Wybutosine-tRNA(Phe) biosynthesis in Pelecanoides urinatrix

Class: tRNA modification. Proteins placed by automatic annotation (unreviewed entries).

Member: tRNA 4-demethylwyosine synthase (AdoMet-dependent) (EC 4.1.3.44). Genes: Tyw1 (PELURI_R08775, A0A7L3BRC0)
  N(1)-methylguanosine(37) in tRNA(Phe) + pyruvate + S-adenosyl-L-methionine = 4-demethylwyosine(37) in tRNA(Phe) + 5'-deoxyadenosine + L-methionine + CO2 + H2O [RHEA:36347]
Member: tRNA(Phe) 7-[(3-amino-3-carboxypropyl)-4-demethylwyosine(37)-N(4)]-methyltransferase (EC 2.1.1.282). Genes: Tyw3 (PELURI_R09626, A0A7L3BKR1)
  4-demethyl-7-[(3S)-3-amino-3-carboxypropyl]wyosine(37) in tRNA(Phe) + S-adenosyl-L-methionine = 7-[(3S)-3-amino-3-carboxypropyl]wyosine(37) in tRNA(Phe) + S-adenosyl-L-homocysteine + H(+) [RHEA:36635]
Member: tRNA(Phe) [7-(3-amino-3-carboxypropyl)wyosine(37)-O]-methyltransferase (EC 2.1.1.290); tRNA(Phe) {7-[3-amino-3-(methoxycarbonyl)propyl]wyosine(37)-N}-methoxycarbonyltransferase (EC 2.3.1.231). Genes: Lcmt2 (PELURI_R10224, A0A7L3CBM9)
  7-[(3S)-3-amino-3-carboxypropyl]wyosine(37) in tRNA(Phe) + S-adenosyl-L-methionine = 7-[(3S)-(3-amino-3-methoxycarbonyl)propyl]wyosine(37) in tRNA(Phe) + S-adenosyl-L-homocysteine [RHEA:36903]
  7-[(3S)-(3-amino-3-methoxycarbonyl)propyl]wyosine(37) in tRNA(Phe) + S-adenosyl-L-methionine + CO2 = wybutosine(37) in tRNA(Phe) + S-adenosyl-L-homocysteine + 2 H(+) [RHEA:37119]
